# Pentose and glucuronate interconversions - Caldisericum exile
KEGG pathway cex00040
Organism: Caldisericum exile (Prokaryotes > Bacteria > Caldisericota > Caldisericum)
Projected from a reference pathway through KEGG orthologs, so not all of it need apply to this organism.
Class: Metabolism > Carbohydrate metabolism

[Reactions]
D-Xylulose <=> D-Xylulose 5-phosphate. ATP + D-Xylulose <=> ADP + D-Xylulose 5-phosphate (R01639, EC 2.7.1.17). Catalysed by xylulokinase: CSE_13780.
D-Glucose 1-phosphate => UDP-glucose. UTP + D-Glucose 1-phosphate <=> Diphosphate + UDP-glucose (R00289, EC 2.7.7.9). Catalysed by UTP--glucose-1-phosphate uridylyltransferase: galU (CSE_05480).
D-Ribulose 5-phosphate <=> D-Xylulose 5-phosphate (R01529, EC 5.1.3.1). Catalysed by ribulose-phosphate 3-epimerase: rpe (CSE_09960).
D-Ribulose 1-phosphate <=> Glycerone phosphate + Glycolaldehyde (R12696, EC 4.1.2.17). Catalysed by L-fuculose-phosphate aldolase: fucA (CSE_12500).
